Alanine, aspartate and glutamate metabolism - Carassius auratus (goldfish)
KEGG pathway caua00250
Organism: Carassius auratus (goldfish) (Eukaryotes > Animals > Fishes > Cypriniformes)
Derived from the reference map by orthology, which does not show that the pathway is active here.
Class: Metabolism > Amino acid metabolism

## GABA (gamma-Aminobutyrate) shunt (module M00027, complete in this genome)
1) L-Glutamate => 4-Aminobutanoate. L-Glutamate <=> 4-Aminobutanoate + CO2 (R00261, EC 4.1.1.15). Catalysed by glutamate decarboxylase: gad2 (113042153), 113109128, 113050966, gad3 (113117551), gad1b (113090866), gad1a (113053520), 113065995.
2) 4-Aminobutanoate <=> Succinate semialdehyde. 4-Aminobutanoate + 2-Oxoglutarate <=> Succinate semialdehyde + L-Glutamate (R01648, EC 2.6.1.19). Catalysed by 4-aminobutyrate aminotransferase / (S)-3-amino-2-methylpropionate transaminase: abat (113043039), abat (113046986).
3) Succinate semialdehyde => Succinate. Succinate semialdehyde + NAD+ + H2O <=> Succinate + NADH + H+ (R00713, EC 1.2.1.24). Catalysed by succinate-semialdehyde dehydrogenase: 113115980, 113059472, 113059752.

## Further reactions
L-Glutamate <=> Ammonia + 2-Oxoglutarate. L-Glutamate + NAD+ + H2O <=> 2-Oxoglutarate + Ammonia + NADH + H+ (R00243, EC 1.4.1.3). Catalysed by glutamate dehydrogenase (NAD(P)+): 113112753, 113112766, glud1b (113056148), 113057312, 113111551.
L-Glutamate <=> Ammonia + 2-Oxoglutarate. L-Glutamate + NADP+ + H2O <=> 2-Oxoglutarate + Ammonia + NADPH + H+ (R00248, EC 1.4.1.3). Catalysed by glutamate dehydrogenase (NAD(P)+): 113112753, 113112766, glud1b, 113057312, 113111551.
L-Glutamate => L-Glutamine. ATP + L-Glutamate + Ammonia <=> ADP + Orthophosphate + L-Glutamine (R00253, EC 6.3.1.2). Catalysed by glutamine synthetase: 113115323, 113050664, glulb (113097736), 113063734, 113045628, 113038790.
L-Glutamine => Ammonia + L-Glutamate. L-Glutamine + H2O <=> L-Glutamate + Ammonia (R00256, EC 3.5.1.2, 6.3.5.5). Catalysed by glutaminase: glsl (113043289), 113108354, 113080101, 113069941, 113064695, glsa (113064789), 113039471, 113039481, 113039513, 113039566, gls (113053010); carbamoyl-phosphate synthase / aspartate carbamoyltransferase / dihydroorotase: 113120429, 113051032.
Ammonia => Carbamoyl phosphate. 2 ATP + Ammonia + CO2 + H2O <=> 2 ADP + Orthophosphate + Carbamoyl phosphate (R00149, EC 6.3.4.16). Catalysed by carbamoyl-phosphate synthase (ammonia): cps1 (113108375).
L-Glutamine => Carbamoyl phosphate. 2 ATP + L-Glutamine + HCO3- + H2O <=> 2 ADP + Orthophosphate + L-Glutamate + Carbamoyl phosphate (R00575, EC 6.3.5.5). Catalysed by carbamoyl-phosphate synthase / aspartate carbamoyltransferase / dihydroorotase: 113120429, 113051032.
2-Oxoglutaramate => 2-Oxoglutarate. 2-Oxoglutaramate + H2O <=> 2-Oxoglutarate + Ammonia (R00269, EC 3.5.1.3). Catalysed by omega-amidase: 113050542, nit2 (113101465).
L-Glutamine => D-Glucosamine 6-phosphate. L-Glutamine + D-Fructose 6-phosphate <=> L-Glutamate + D-Glucosamine 6-phosphate (R00768, EC 2.6.1.16). Catalysed by glutamine---fructose-6-phosphate transaminase (isomerizing): gfpt1 (113107414), 113064004, 113038413, 113039655.
L-Glutamine => 5-Phosphoribosylamine. 5-Phosphoribosylamine + Diphosphate + L-Glutamate <=> L-Glutamine + 5-Phospho-alpha-D-ribose 1-diphosphate + H2O (R01072, EC 2.4.2.14). Catalysed by amidophosphoribosyltransferase: 113120975, 113062927, 113100361.
(S)-1-Pyrroline-5-carboxylate <=> L-Glutamate. (S)-1-Pyrroline-5-carboxylate + NAD+ + 2 H2O <=> L-Glutamate + NADH + H+ (R00707, EC 1.2.1.88). Catalysed by 1-pyrroline-5-carboxylate dehydrogenase: aldh4a1 (113069438).
(S)-1-Pyrroline-5-carboxylate <=> L-Glutamate. (S)-1-Pyrroline-5-carboxylate + NADP+ + 2 H2O <=> L-Glutamate + NADPH + H+ (R00708, EC 1.2.1.88). Catalysed by 1-pyrroline-5-carboxylate dehydrogenase: aldh4a1.
Citrate => beta-Citryl-L-glutamate. ATP + Citrate + L-Glutamate <=> ADP + Orthophosphate + beta-Citryl-L-glutamate (R10677, EC 6.3.1.17). Catalysed by beta-citrylglutamate/N-acetylaspartylglutamate synthase: 113093917, 113107768, 113078389.
L-Alanine <=> Pyruvate. L-Alanine + 2-Oxoglutarate <=> Pyruvate + L-Glutamate (R00258, EC 2.6.1.2). Catalysed by alanine transaminase: gptl (113068571), 113114441, 113056278, 113051690, gpt (113045983), 113046168, 113106179.
L-Alanine => Pyruvate. L-Alanine + Glyoxylate <=> Pyruvate + Glycine (R00369, EC 2.6.1.44). Catalysed by alanine-glyoxylate transaminase / (R)-3-amino-2-methylpropionate-pyruvate transaminase: 113063715, agxt2 (113038862); alanine-glyoxylate transaminase / serine-glyoxylate transaminase / serine-pyruvate transaminase: 113050631, agxta (113098792), 113116123, 113116909, agxtb (113045827).
2-Oxosuccinamate => Oxaloacetate. 2-Oxosuccinamate + H2O <=> Oxaloacetate + Ammonia (R00348, EC 3.5.1.3). Catalysed by omega-amidase: 113050542, nit2.
L-Aspartate <=> Oxaloacetate. L-Aspartate + 2-Oxoglutarate <=> Oxaloacetate + L-Glutamate (R00355, EC 2.6.1.1). Catalysed by aspartate aminotransferase, cytoplasmic: 113092376, 113056857, got1l1 (113070722), 113112408, 113112455; aspartate aminotransferase, mitochondrial: got2b (113106310), 113070221, 113051378, 113118403.
L-Aspartate => Oxaloacetate. L-Aspartate + H2O + Oxygen <=> Oxaloacetate + Ammonia + Hydrogen peroxide (R00357, EC 1.4.3.2). Catalysed by L-amino-acid oxidase: il4i1 (113115537), 113058421.
D-Aspartate => Oxaloacetate. D-Aspartate + H2O + Oxygen <=> Oxaloacetate + Ammonia + Hydrogen peroxide (R00359, EC 1.4.3.1). Catalysed by D-aspartate oxidase: ddo (113060868).
L-Asparagine => L-Aspartate. L-Asparagine + H2O <=> L-Aspartate + Ammonia (R00485, EC 3.5.1.1). Catalysed by L-asparaginase / beta-aspartyl-peptidase: 113112645, 113077682, si:dkey-103j14.5 (113057026).
L-Aspartate => N-Acetyl-L-aspartate. Acetyl-CoA + L-Aspartate <=> CoA + N-Acetyl-L-aspartate (R00487, EC 2.3.1.17). Catalysed by aspartate N-acetyltransferase: 113052112, aspnat (113105696).
N-Acetyl-L-aspartate => L-Aspartate. N-Acetyl-L-aspartate + H2O <=> Acetate + L-Aspartate (R00488, EC 3.5.1.15). Catalysed by aspartoacylase: 113049733, aspa (113081298).
L-Aspartate <=> L-Asparagine. ATP + L-Aspartate + L-Glutamine + H2O <=> AMP + Diphosphate + L-Asparagine + L-Glutamate (R00578, EC 6.3.5.4). Catalysed by asparagine synthase (glutamine-hydrolysing): 113119496, 113090838.
L-Aspartate => N6-(1,2-Dicarboxyethyl)-AMP. GTP + IMP + L-Aspartate <=> GDP + Orthophosphate + N6-(1,2-Dicarboxyethyl)-AMP (R01135, EC 6.3.4.4). Catalysed by adenylosuccinate synthase: 113112808, 113057108, 113038530, 113064345, 113064346, 113117614, 113117800, 113117802.
N6-(1,2-Dicarboxyethyl)-AMP => Fumarate. N6-(1,2-Dicarboxyethyl)-AMP <=> Fumarate + AMP (R01083, EC 4.3.2.2). Catalysed by adenylosuccinate lyase: 113047978, 113046738.
L-Aspartate => N-Carbamoyl-L-aspartate. Carbamoyl phosphate + L-Aspartate <=> Orthophosphate + N-Carbamoyl-L-aspartate (R01397, EC 2.1.3.2). Catalysed by carbamoyl-phosphate synthase / aspartate carbamoyltransferase / dihydroorotase: 113120429, 113051032.
L-Aspartate => N-(L-Arginino)succinate. ATP + L-Citrulline + L-Aspartate <=> AMP + Diphosphate + N-(L-Arginino)succinate (R01954, EC 6.3.4.5). Catalysed by argininosuccinate synthase: ass1 (113070439), 113087091.
N-(L-Arginino)succinate => Fumarate. N-(L-Arginino)succinate <=> Fumarate + L-Arginine (R01086, EC 4.3.2.1). Catalysed by argininosuccinate lyase: 113064012, 113038427.
N-Acetyl-L-aspartate => N-Acetylaspartylglutamate. ATP + N-Acetyl-L-aspartate + L-Glutamate <=> ADP + Orthophosphate + N-Acetylaspartylglutamate (R10678, EC 6.3.2.41). Catalysed by beta-citrylglutamate/N-acetylaspartylglutamate synthase: 113093917, 113107768, 113078389.

## Compounds on the reference map, across all species
Ammonia; Pyruvate; L-Glutamate; 2-Oxoglutarate; Oxaloacetate; L-Alanine; Succinate; L-Aspartate; L-Glutamine; Fumarate; L-Asparagine; Citrate; Carbamoyl phosphate; Succinate semialdehyde; 4-Aminobutanoate; D-Glucosamine 6-phosphate; D-Aspartate; N-Carbamoyl-L-aspartate; 2-Oxoglutaramate; N-Acetyl-L-aspartate; 2-Oxosuccinamate; 5-Phosphoribosylamine; N-(L-Arginino)succinate; N6-(1,2-Dicarboxyethyl)-AMP; (S)-1-Pyrroline-5-carboxylate; N-Acetylaspartylglutamate; beta-Citryl-L-glutamate; N-Acetylaspartylglutamylglutamate

## Modules complete in this genome
GABA (gamma-Aminobutyrate) shunt (M00027)

## Related pathways
Glycolysis / Gluconeogenesis; Citrate cycle (TCA cycle); Arginine biosynthesis; Purine metabolism; Pyrimidine metabolism; Glycine, serine and threonine metabolism; Arginine and proline metabolism; Histidine metabolism; beta-Alanine metabolism; D-Amino acid metabolism; Glutathione metabolism; Amino sugar and nucleotide sugar metabolism; Pyruvate metabolism; Glyoxylate and dicarboxylate metabolism; Butanoate metabolism; Nicotinate and nicotinamide metabolism; Pantothenate and CoA biosynthesis; Porphyrin metabolism; Nitrogen metabolism
